One subsystem of 131111.13 (emmamglass/Bacterial_Pathogens_GENRE_Database), a genome-scale metabolic model of Schaalia turicensis: 21 reactions and 23 genes.
The model file names no subsystems; reactions are grouped by the subsystem or pathway that their identifiers have in BiGG, VMH, KEGG or MetaCyc, so a group may be only a fragment of its pathway.
Identifiers like amy:ADJ76_07930 are KEGG genes, often of other species, which seem to stand in for this genome's matching genes.

1. L-Cystine L-Cysteine-Lyase (Deaminating), EC 4.4.1.1, 4.4.1.8
   L-Cystine + H2O <-> Thiocysteine + NH3 + Pyruvate  (cytosol)
   Genes: amy:ADJ76_07930 or soo:FBF35_03760

2. 3-Mercaptopyruvate:cyanide sulfurtransferase, EC 2.8.1.2
   Mercaptopyruvate + Sulfite <-> Pyruvate + H2S2O3  (cytosol)
   Genes: fbt:D770_25965

3. Beta-cystathionase, EC 4.4.1.8
   (2R)-2-azaniumyl-4-{[(2R)-2-azaniumyl-2-carboxylatoethyl]sulfanyl}butanoate + H2O -> NH3 + Pyruvate + Homocysteine  (cytosol)
   Genes: amy:ADJ76_07930 or soo:FBF35_03760

4. 5-Methyltetrahydropteroyltriglutamate---Homocysteine S-Methyltransferase, EC 2.1.1.14
   Homocysteine + 5-Methyltetrahydropteroyltri-L-glutamate -> Tetrahydropteroyltri-L-glutamate + L-Methionine  (cytosol)
   Genes: soo:FBF35_03670 or gry:D7I44_01340

5. Methionine Adenosyltransferase, EC 2.5.1.6
   H2O + ATP + L-Methionine -> Phosphate + PPi + S-Adenosyl-L-methionine + H+  (cytosol)
   Genes: cax:CATYP_09685 or soo:FBF35_05280

6. DNA (cytosine-5-)-methyltransferase, EC 2.1.1.37
   DNA cytosine + S-Adenosyl-L-methionine <-> DNA 5-methylcytosine + S-Adenosyl-homocysteine + H+  (cytosol)
   Genes: ral:Rumal_2514 or echg:FY206_05140 or djj:COP05_01960 or mbh:MMB_0688 or ehl:EHLA_1533

7. S-Adenosyl-L-homocysteine homocysteinylribohydrolase, EC 3.2.2.9
   H2O + S-Adenosyl-homocysteine <-> S-Ribosylhomocysteine + Adenine  (cytosol)
   Genes: soo:FBF35_00790 or flh:EJ997_09360

8. 5'-methylthioadenosine nucleosidase, EC 3.2.2.16, 3.2.2.9
   H2O + 5-Methylthioadenosine <-> 5-Methylthio-D-ribose + Adenine  (cytosol)
   Genes: soo:FBF35_00790 or flh:EJ997_09360

9. S-(5-deoxy-D-ribos-5-yl)-L-homocysteine homocysteine-lyase[(4S)-4,5-dihydroxypentan-2,3-dione-forming], EC 4.4.1.21
   S-Ribosylhomocysteine -> N-(3-Oxododecanoyl)homoserine lactone + Homocysteine  (cytosol)
   Genes: amy:ADJ76_04680

10. ADENOSYLHOMOCYSTEINASE-RXN, EC 3.3.1.1
   H2O + S-Adenosyl-homocysteine <-> Homocysteine + Adenosine  (cytosol)
   Genes: soo:FBF35_00355

11. L-Serine hydro-lyase (deaminating), EC 4.3.1.17
   L-Serine <-> Dehydroalanine + H2O  (cytosol)
   Genes: soo:FBF35_00765

12. Serine Acetyltransferase, EC 2.3.1.30
   Acetyl-CoA + L-Serine <-> O-Acetyl-L-serine + CoA  (cytosol)
   Genes: amy:ADJ76_04020

13. Cysteine Synthase, EC 2.5.1.47, 2.5.1.65
   H2S + O-Acetyl-L-serine -> Acetate + L-Cysteine  (cytosol)
   Genes: soo:FBF35_04350

14. L-Cysteine Hydrogen-Sulfide-Lyase (Deaminating; Pyruvate-Forming), EC 4.1.99.1, 4.4.1.1, 4.4.1.28
   H2O + L-Cysteine -> H2S + NH3 + Pyruvate + H+  (cytosol)
   Genes: amy:ADJ76_07930 or soo:FBF35_03760

15. CGT, EC 2.6.1.1, 2.6.1.3
   L-Glutamate + Mercaptopyruvate <-> 2-Oxoglutarate + L-Cysteine  (cytosol)
   Genes: soo:FBF35_02155

16. L-Cysteate:2-oxoglutarate aminotransferase, EC 2.6.1.1
   L-Cysteate + 2-Oxoglutarate <-> L-Glutamate + 3-Sulfopyruvate  (cytosol)
   Genes: soo:FBF35_02155

17. 3-Sulfino-L-Alanine:2-Oxoglutarate Aminotransferase, EC 2.6.1.1
   3-Sulfinoalanine + 2-Oxoglutarate <-> 3-Sulfinopyruvate + L-Glutamate  (cytosol)
   Genes: soo:FBF35_02155

18. (R)-2-hydroxyacid:NAD+ oxidoreductase, EC 1.1.1.272, 1.1.1.337
   (2R)-3-Sulfolactate + NAD <-> 3-Sulfopyruvate + NADH + H+  (cytosol)
   Genes: soo:FBF35_08265

19. 3-Mercaptolactate:NAD+ oxidoreductase, EC 1.1.1.27
   3-Mercaptolactate + NAD <-> NADH + H+ + Mercaptopyruvate  (cytosol)
   Genes: soo:FBF35_06645

20. Putrescine Aminopropyltransferase, EC 2.5.1.16
   S-Adenosylmethioninamine + Putrescine <-> Spermidine + H+ + 5-Methylthioadenosine  (cytosol)
   Genes: pig:EGT29_20385

21. S-Adenosylmethioninamine:Spermidine 3-Aminopropyltransferase, EC 2.5.1.16, 2.5.1.22
   Spermine + H+ + 5-Methylthioadenosine <-> Spermidine + S-Adenosylmethioninamine  (cytosol)
   Genes: pig:EGT29_20385

Genes: soo:FBF35_00790, flh:EJ997_09360, ral:Rumal_2514, echg:FY206_05140, djj:COP05_01960, mbh:MMB_0688, ehl:EHLA_1533, soo:FBF35_03670, gry:D7I44_01340, cax:CATYP_09685, soo:FBF35_05280, amy:ADJ76_07930, soo:FBF35_03760, fbt:D770_25965, soo:FBF35_00765, pig:EGT29_20385, soo:FBF35_00355, amy:ADJ76_04020, amy:ADJ76_04680, soo:FBF35_06645, soo:FBF35_04350, soo:FBF35_08265, soo:FBF35_02155

Subsystem: Cysteine and methionine metabolism